Pathway: Porphyrin metabolism - Serpentinimonas maccroryi
KEGG pathway cbab00860
Organism: Serpentinimonas maccroryi (Prokaryotes > Bacteria > Betaproteobacteria > Serpentinimonas)
The steps and any description are KEGG's general ones. This genome's genes are matched to them by orthology.
Class: Metabolism > Metabolism of cofactors and vitamins

Porphyrins are a group of chemical compounds with the backbone ring structure consisting of four linked pyrrole units. Metal complexes of porphyrins, as well as those of corrinoids with the one-carbon shorter ring structure, play important biological roles. They include iron-containing heme, magnesium-containing chlorophyll, nickel-containing coenzyme F430 and cobalt-containing cobamide (such as vitamin B12 coenzyme) as shown in this map.

Heme biosynthesis, plants and bacteria, glutamate => heme (module M00121, complete in this genome):
1. L-Glutamate => L-Glutamyl-tRNA(Glu). tRNA(Glu) + L-Glutamate + ATP <=> L-Glutamyl-tRNA(Glu) + Diphosphate + AMP (R05578, EC 6.1.1.17). Catalysed by glutamyl-tRNA synthetase: gltX (SMCB_0527).
2. L-Glutamyl-tRNA(Glu) => (S)-4-Amino-5-oxopentanoate. L-Glutamyl-tRNA(Glu) + NADPH + H+ <=> (S)-4-Amino-5-oxopentanoate + tRNA(Glu) + NADP+ (R04109, EC 1.2.1.70). Catalysed by glutamyl-tRNA reductase: hemA (SMCB_0360).
3. (S)-4-Amino-5-oxopentanoate => 5-Aminolevulinate. 5-Aminolevulinate <=> (S)-4-Amino-5-oxopentanoate (R02272, EC 5.4.3.8). Catalysed by glutamate-1-semialdehyde 2,1-aminomutase: hemL (SMCB_1579).
4. 5-Aminolevulinate => Porphobilinogen. 2 5-Aminolevulinate <=> Porphobilinogen + 2 H2O (R00036, EC 4.2.1.24). Catalysed by porphobilinogen synthase: hemB (SMCB_2169).
5. Porphobilinogen => Hydroxymethylbilane. 4 Porphobilinogen + H2O <=> Hydroxymethylbilane + 4 Ammonia (R00084, EC 2.5.1.61). Catalysed by hydroxymethylbilane synthase: hemC (SMCB_0172).
6. Hydroxymethylbilane => Uroporphyrinogen III. Hydroxymethylbilane <=> Uroporphyrinogen III + H2O (R03165, EC 4.2.1.75). Catalysed by uroporphyrinogen-III synthase: SMCB_0173.
7. Uroporphyrinogen III => Coproporphyrinogen III. Uroporphyrinogen III <=> Coproporphyrinogen III + 4 CO2 (R03197, EC 4.1.1.37). Catalysed by uroporphyrinogen decarboxylase: hemE (SMCB_1973).
8. Coproporphyrinogen III => Protoporphyrinogen IX. Coproporphyrinogen III + Oxygen <=> Protoporphyrinogen IX + 2 CO2 + 2 H2O (R03220, EC 1.3.3.3). Catalysed by coproporphyrinogen III oxidase: hemF (SMCB_0580). Alternatively: Coproporphyrinogen III + 2 S-Adenosyl-L-methionine <=> Protoporphyrinogen IX + 2 CO2 + 2 L-Methionine + 2 5'-Deoxyadenosine (R06895, EC 1.3.98.3). Catalysed by oxygen-independent coproporphyrinogen III oxidase: SMCB_1211.
9. Protoporphyrinogen IX => Protoporphyrin. Protoporphyrinogen IX + 3 Acceptor <=> Protoporphyrin + 3 Reduced acceptor (R12605, EC 1.3.99.-). Catalysed by protoporphyrinogen IX oxidase: SMCB_2151.
10. Protoporphyrin => Heme. Protoporphyrin + Fe2+ <=> Heme + 2 H+ (R00310, EC 4.98.1.1). Catalysed by protoporphyrin/coproporphyrin ferrochelatase: SMCB_0957.

Cobalamin biosynthesis, cobyrinate a,c-diamide => cobalamin (module M00122, complete in this genome):
1. Cob(II)yrinate a,c diamide => Adenosyl cobyrinate a,c diamide. 2 ATP + 2 Cob(II)yrinate a,c diamide + [Reduced NADPH---hemoprotein reductase] <=> 2 Triphosphate + 2 Adenosyl cobyrinate a,c diamide + [Oxidized NADPH---hemoprotein reductase] (R12184, EC 2.5.1.17). Catalysed by cob(I)alamin adenosyltransferase: SMCB_2193; cob(I)alamin adenosyltransferase: SMCB_0327.
2. Adenosyl cobyrinate a,c diamide => Adenosyl cobyrinate hexaamide. Adenosyl cobyrinate a,c diamide + 4 L-Glutamine + 4 ATP + 4 H2O <=> Adenosyl cobyrinate hexaamide + 4 L-Glutamate + 4 Orthophosphate + 4 ADP (R05225, EC 6.3.5.10). Catalysed by adenosylcobyric acid synthase: SMCB_0331.
3. Adenosyl cobyrinate hexaamide => Adenosyl cobinamide. ATP + Adenosyl cobyrinate hexaamide + (R)-1-Aminopropan-2-ol <=> ADP + Orthophosphate + Adenosyl cobinamide (R07302, EC 6.3.1.10). Catalysed by adenosylcobinamide-phosphate synthase: SMCB_0329, SMCB_0270.
4. Adenosyl cobinamide => Adenosyl cobinamide phosphate. Adenosyl cobinamide + ATP <=> Adenosyl cobinamide phosphate + ADP (R05221, EC 2.7.1.156). Catalysed by adenosylcobinamide kinase / adenosylcobinamide-phosphate guanylyltransferase: SMCB_0323. Alternatively: Adenosyl cobinamide + GTP <=> Adenosyl cobinamide phosphate + GDP (R06558, EC 2.7.1.156). Catalysed by adenosylcobinamide kinase / adenosylcobinamide-phosphate guanylyltransferase: SMCB_0323.
- Alternative to steps 3-4: Adenosyl cobyrinate hexaamide => Adenosyl cobinamide phosphate. Adenosyl cobyrinate hexaamide + D-1-Aminopropan-2-ol O-phosphate + ATP <=> Adenosyl cobinamide phosphate + ADP + Orthophosphate (R06529, EC 6.3.1.10). Catalysed by adenosylcobinamide-phosphate synthase: SMCB_0329, SMCB_0270.
5. Adenosyl cobinamide phosphate => Adenosine-GDP-cobinamide. Adenosyl cobinamide phosphate + GTP <=> Adenosine-GDP-cobinamide + Diphosphate (R05222, EC 2.7.7.62). Catalysed by adenosylcobinamide kinase / adenosylcobinamide-phosphate guanylyltransferase: SMCB_0323.
6. New starting compound: Dimethylbenzimidazole => N1-(5-Phospho-alpha-D-ribosyl)-5,6-dimethylbenzimidazole. Nicotinate D-ribonucleotide + Dimethylbenzimidazole <=> Nicotinate + N1-(5-Phospho-alpha-D-ribosyl)-5,6-dimethylbenzimidazole + H+ (R04148, EC 2.4.2.21). Catalysed by nicotinate-nucleotide--dimethylbenzimidazole phosphoribosyltransferase: SMCB_0332.
7. N1-(5-Phospho-alpha-D-ribosyl)-5,6-dimethylbenzimidazole => alpha-Ribazole. N1-(5-Phospho-alpha-D-ribosyl)-5,6-dimethylbenzimidazole + H2O <=> alpha-Ribazole + Orthophosphate (R04594, EC 3.1.3.73). Catalysed by alpha-ribazole phosphatase: SMCB_0334.
8. Adenosine-GDP-cobinamide + alpha-Ribazole => Cobamide coenzyme. Cobamide coenzyme + GMP <=> Adenosine-GDP-cobinamide + alpha-Ribazole (R05223, EC 2.7.8.26). Catalysed by adenosylcobinamide-GDP ribazoletransferase: SMCB_0333.

Further reactions:
- Uroporphyrinogen III => Precorrin 2. 2 S-Adenosyl-L-methionine + Uroporphyrinogen III <=> 2 S-Adenosyl-L-homocysteine + Precorrin 2 (R03194, EC 2.1.1.107). Catalysed by uroporphyrin-III C-methyltransferase: SMCB_0996; uroporphyrin-III C-methyltransferase: SMCB_0174.
- Sirohydrochlorin => Cobalt-sirohydrochlorin. Sirohydrochlorin + Cobalt ion <=> Cobalt-sirohydrochlorin + 2 H+ (R05807, EC 4.99.1.3). Catalysed by sirohydrochlorin cobaltochelatase: SMCB_0298.
- Coproporphyrin III => Fe-coproporphyrin III. Fe-coproporphyrin III + 2 H+ <=> Coproporphyrin III + Fe2+ (R11329, EC 4.99.1.9). Catalysed by protoporphyrin/coproporphyrin ferrochelatase: SMCB_0957.
- Cob(I)yrinate a,c diamide => Adenosyl cobyrinate a,c diamide. Cob(I)yrinate a,c diamide + ATP <=> Adenosyl cobyrinate a,c diamide + Triphosphate (R05220, EC 2.5.1.17). Catalysed by cob(I)alamin adenosyltransferase: SMCB_2193; cob(I)alamin adenosyltransferase: SMCB_0327.
- Uroporphyrinogen I => Coproporphyrinogen I. Uroporphyrinogen I <=> Coproporphyrinogen I + 4 CO2 (R04972, EC 4.1.1.37). Catalysed by uroporphyrinogen decarboxylase: hemE.
- Fe2+ => Fe3+. Oxygen + 4 Fe2+ + 4 H+ <=> 4 Fe3+ + 2 H2O (R00078, EC 1.16.3.1). Catalysed by bacterioferritin: SMCB_1003.
- Heme => Biliverdin-IX-delta + Fe2+. Heme + 3 Reduced acceptor + 3 Oxygen <=> Biliverdin-IX-delta + CO + Fe2+ + 3 Acceptor + 3 H2O (R11816, EC 1.14.99.58). Catalysed by heme oxygenase (biliverdin-IX-beta and delta-forming): SMCB_1276.
- Heme => Biliverdin-IX-beta + Fe2+. Heme + 3 Reduced acceptor + 3 Oxygen <=> Biliverdin-IX-beta + CO + Fe2+ + 3 Acceptor + 3 H2O (R11817, EC 1.14.99.58). Catalysed by heme oxygenase (biliverdin-IX-beta and delta-forming): SMCB_1276.
- Cob(I)alamin => Cobamide coenzyme. ATP + Cob(I)alamin <=> Triphosphate + Cobamide coenzyme (R01492, EC 2.5.1.17). Catalysed by cob(I)alamin adenosyltransferase: SMCB_2193; cob(I)alamin adenosyltransferase: SMCB_0327.
- Cobinamide => Adenosyl cobinamide. ATP + Cobinamide <=> Triphosphate + Adenosyl cobinamide (R07268, EC 2.5.1.17). Catalysed by cob(I)alamin adenosyltransferase: SMCB_2193; cob(I)alamin adenosyltransferase: SMCB_0327.

Modules complete in this genome:
- Heme biosynthesis, plants and bacteria, glutamate => heme (M00121)
- Cobalamin biosynthesis, cobyrinate a,c-diamide => cobalamin (M00122)
